EMBL GEMs Actinophytocola xinjiangensis CGMCC 4 4663: Oxidative Phosphorylation
Organism: Actinophytocola xinjiangensis CGMCC 4 4663
21 reactions and 61 genes.
The model file names no subsystems; reactions are grouped by the subsystem or pathway that their identifiers have in BiGG, VMH, KEGG or MetaCyc, so a group may be only a fragment of its pathway.

- 2 H+ [cytosol] + 0.5 O2 [cytosol] + Ubiquinol-8 [cytosol] => H2O [cytosol] + Ubiquinone-8 [cytosol] + 2 H+ [extracellular space]. Cytochrome oxidase bd (ubiquinol-8: 2 protons), encoded by WP_075136883.1 and WP_075136884.1 and WP_084734875.1 and WP_084735579.1.
- Formate [cytosol] + 3 H+ [cytosol] + Ubiquinone-8 [cytosol] => CO2 [cytosol] + Ubiquinol-8 [cytosol] + 2 H+ [extracellular space]. Formate dehydrogenase (quinone-8: 2 protons) (EC 1.2.2.1), encoded by WP_075134441.1.
- Ubiquinone-8 [cytosol] + D-Glucose [periplasm] + H2O [periplasm] => Ubiquinol-8 [cytosol] + D-Gluconate [periplasm] + H+ [periplasm]. Glucose dehydrogenase (ubiquinone-8 as acceptor) (periplasm), encoded by WP_075131791.1 or WP_075133236.1.
- L-Lactate + Ubiquinone-8 => Pyruvate + Ubiquinol-8 in the cytosol. L-Lactate dehydrogenase (ubiquinone) (EC 1.1.2.3), encoded by WP_075132259.1 or WP_075132850.1 or (WP_075136991.1 and WP_075136992.1 and WP_075137047.1).
- H2O + Pyruvate + Ubiquinone-8 => Acetate + CO2 + Ubiquinol-8 in the cytosol. Pyruvate oxidase, encoded by WP_075136917.1.
- H+ + Nicotinamide adenine dinucleotide - reduced + Ubiquinone => Nicotinamide adenine dinucleotide + Ubiquinol in the cytosol. NADH2r, encoded by WP_075132624.1 and WP_075133196.1 and WP_075133197.1 and WP_075133198.1 and WP_075133199.1 and WP_075133201.1 and WP_075133202.1 and WP_075133272.1 and WP_075133386.1 and WP_075133387.1 and WP_075133388.1 and WP_084734894.1 and WP_084734895.1 and WP_084734926.1.
- H+ + Nicotinamide adenine dinucleotide - reduced + Ubiquinone-8 => Nicotinamide adenine dinucleotide + Ubiquinol-8 in the cytosol. NADH dehydrogenase (ubiquinone-8 ), encoded by WP_075133211.1 or WP_075134018.1 or WP_075134634.1 or WP_075138101.1 or (WP_075132624.1 and WP_075133196.1 and WP_075133197.1 and WP_075133198.1 and WP_075133199.1 and WP_075133201.1 and WP_075133202.1 and WP_075133272.1 and WP_075133386.1 and WP_075133387.1 and WP_075133388.1 and WP_084734894.1 and WP_084734895.1 and WP_084734926.1).
- H+ + Nicotinamide adenine dinucleotide phosphate - reduced + Ubiquinone-8 => Nicotinamide adenine dinucleotide phosphate + Ubiquinol-8 in the cytosol. NADPH Quinone Reductase (Ubiquinone-8), encoded by WP_075130716.1 or WP_075138459.1.
- Nicotinamide adenine dinucleotide + Nicotinamide adenine dinucleotide phosphate - reduced => Nicotinamide adenine dinucleotide - reduced + Nicotinamide adenine dinucleotide phosphate in the cytosol. NAD transhydrogenase (EC 1.6.1.3), encoded by WP_075137520.1 or (WP_075132235.1 and WP_075132236.1 and WP_075133013.1).
- 2 H+ [cytosol] + Nitrate [cytosol] + Ubiquinol-8 [cytosol] => H2O [cytosol] + Nitrite [cytosol] + Ubiquinone-8 [cytosol] + 2 H+ [extracellular space]. Nitrate reductase (Ubiquinol-8), encoded by WP_075131099.1 and WP_075131487.1 and WP_084734575.1 and WP_084734648.1.
- 5 H+ + 3 Nicotinamide adenine dinucleotide - reduced + Nitrite => 2 H2O + 3 Nicotinamide adenine dinucleotide + Ammonium in the cytosol. Nitrite Reductase (NADH) (EC 1.7.1.4), encoded by (WP_075132638.1 and WP_075133088.1) or (WP_075133085.1 and WP_075133086.1 and WP_075134920.1).
- H+ + Nicotinamide adenine dinucleotide phosphate - reduced + Ubiquinone => Nicotinamide adenine dinucleotide phosphate + Ubiquinol in the cytosol. QRr, encoded by WP_075138210.1.
- H+ + Nicotinamide adenine dinucleotide phosphate - reduced + Oxidized thioredoxin => Nicotinamide adenine dinucleotide phosphate + Reduced thioredoxin in the cytosol. Thioredoxin reductase (NADPH) (EC 1.8.1.9), encoded by WP_075130971.1 or WP_075135438.1 or WP_075135773.1 or WP_075136115.1 or WP_075136783.1 or WP_075136914.1.
- 2 H+ [cytosol] + 2 Ferricytochrome c [cytosol] + Ubiquinol [cytosol] => 2 H+ [extracellular space] + 2 Ferrocytochrome c C42H53FeN8O6S2 [cytosol] + Ubiquinone [cytosol]. CYO1a, encoded by WP_075134834.1 and WP_075134835.1 and WP_075134836.1.
- 0.5 O2 + 2 Ferrocytochrome c C42H53FeN8O6S2 => H2O + 2 Ferricytochrome c in the cytosol. CYO1b, encoded by WP_075132724.1 and WP_075134837.1 and WP_075134840.1 and WP_084734509.1.
- 2-Demethylmenaquinol 8 [cytosol] + Dimethyl sulfoxide [extracellular space] => 2-Demethylmenaquinone 8 [cytosol] + Dimethyl sulfide [extracellular space] + H2O [extracellular space]. Dimethyl sulfoxide reductase (Demethylmenaquinol 8), no gene assigned.
- 2-Demethylmenaquinone 8 + H+ + Nicotinamide adenine dinucleotide - reduced => 2-Demethylmenaquinol 8 + Nicotinamide adenine dinucleotide in the cytosol. NADH dehydrogenase (demethylmenaquinone-8 & 0 protons), encoded by WP_075134634.1 or (WP_075132624.1 and WP_075133196.1 and WP_075133197.1 and WP_075133198.1 and WP_075133199.1 and WP_075133201.1 and WP_075133202.1 and WP_075133272.1 and WP_075133386.1 and WP_075133387.1 and WP_075133388.1 and WP_084734894.1 and WP_084734895.1 and WP_084734926.1).
- L-Lactate + Menaquinone 8 => Menaquinol 8 + Pyruvate in the cytosol. L-Lactate dehydrogenase (menaquinone) (EC 1.1.2.3), encoded by WP_075132259.1 or WP_075132850.1 or (WP_075136991.1 and WP_075136992.1 and WP_075137047.1).
- 2 H+ [cytosol] + Menaquinol 8 [cytosol] + Nitrate [cytosol] => H2O [cytosol] + Menaquinone 8 [cytosol] + Nitrite [cytosol] + 2 H+ [extracellular space]. Nitrate reductase (Menaquinol-8), encoded by WP_075131099.1 and WP_075131487.1 and WP_084734575.1 and WP_084734648.1.
- H+ + Menaquinone 8 + Nicotinamide adenine dinucleotide - reduced => Menaquinol 8 + Nicotinamide adenine dinucleotide in the cytosol. NADH dehydrogenase (menaquinone-8 & 0 protons), encoded by WP_075131678.1 or WP_075134634.1 or (WP_075132624.1 and WP_075133196.1 and WP_075133197.1 and WP_075133198.1 and WP_075133199.1 and WP_075133201.1 and WP_075133202.1 and WP_075133272.1 and WP_075133386.1 and WP_075133387.1 and WP_075133388.1 and WP_084734894.1 and WP_084734895.1 and WP_084734926.1).
- H+ + Menaquinone 8 + Nicotinamide adenine dinucleotide phosphate - reduced => Menaquinol 8 + Nicotinamide adenine dinucleotide phosphate in the cytosol. NADPH Quinone Reductase (Menaquinone-8), encoded by WP_075131678.1.